Coenzyme metabolism > iron-sulfur cluster assembly machinery > plastidial SUF system > assembly phase > SUF-SE sulfur transfer complex > cysteine desulfurase component NFS2
Magnolia biondii, MapMan bin assignment (PLAZA 5.0)

Identifier: 7.11.1.1.2.1
Parent bin: Coenzyme metabolism > iron-sulfur cluster assembly machinery > plastidial SUF system > assembly phase > SUF-SE sulfur transfer complex

Genes assigned to this bin (1):
- MBI15_g32286_MAGBIO
